Peptidoglycan biosynthesis - Fermentimonas caenicola
KEGG pathway pbt00550
Organism: Fermentimonas caenicola (Prokaryotes > Bacteria > Bacteroidota > Fermentimonas)
The steps and any description are KEGG's general ones. This genome's genes are matched to them by orthology.
Class: Metabolism > Glycan biosynthesis and metabolism

Peptidoglycan is a macromolecule made of long aminosugar strands cross-linked by short peptides. It forms the cell wall in bacteria surrounding the cytoplasmic membrane. The glycan strands are typically comprised of repeating N-acetylglucosamine (GlcNAc) and N-acetylmuramic acid (MurNAc) disaccharides. Each MurNAc is linked to a peptide of three to five amino acid residues. Disaccharide subunits are first assembled on the cytoplasmic side of the bacterial membrane on a polyisoprenoid anchor (lipid I and II). Polymerization of disaccharide subunits by transglycosylases and cross-linking of glycan strands by transpeptidases occur on the other side of the membrane. Bacterial cell wall biosynthesis inhibitors form a major class of antibiotics.

## Reactions
  UDP-N-acetyl-alpha-D-glucosamine => UDP-N-acetyl-3-(1-carboxyvinyl)-D-glucosamine. Phosphoenolpyruvate + UDP-N-acetyl-alpha-D-glucosamine <=> UDP-N-acetyl-3-(1-carboxyvinyl)-D-glucosamine + Orthophosphate (R00660, EC 2.5.1.7). Catalysed by UDP-N-acetylglucosamine 1-carboxyvinyltransferase: murA (ING2E5B_1555).
  UDP-N-acetyl-3-(1-carboxyvinyl)-D-glucosamine => UDP-N-acetylmuramate. UDP-N-acetylmuramate + NAD+ <=> UDP-N-acetyl-3-(1-carboxyvinyl)-D-glucosamine + NADH + H+ (R03191, EC 1.3.1.98). Catalysed by UDP-N-acetylmuramate dehydrogenase: murB (ING2E5B_1554).
  UDP-N-acetylmuramate => UDP-N-acetylmuramoyl-L-alanine. ATP + UDP-N-acetylmuramate + L-Alanine <=> ADP + Orthophosphate + UDP-N-acetylmuramoyl-L-alanine (R03193, EC 6.3.2.8). Catalysed by UDP-N-acetylmuramate--alanine ligase: murC (ING2E5B_0229).
  UDP-N-acetylmuramoyl-L-alanine => UDP-N-acetylmuramoyl-L-alanyl-D-glutamate. ATP + UDP-N-acetylmuramoyl-L-alanine + D-Glutamate <=> ADP + Orthophosphate + UDP-N-acetylmuramoyl-L-alanyl-D-glutamate (R02783, EC 6.3.2.9). Catalysed by UDP-N-acetylmuramoylalanine--D-glutamate ligase: murD (ING2E5B_0226).
  UDP-N-acetylmuramoyl-L-alanyl-gamma-D-glutamyl-L-lysine + D-Alanyl-D-alanine => UDPMurNAc(oyl-L-Ala-D-gamma-Glu-L-Lys-D-Ala-D-Ala). ATP + UDP-N-acetylmuramoyl-L-alanyl-gamma-D-glutamyl-L-lysine + D-Alanyl-D-alanine <=> ADP + Orthophosphate + UDPMurNAc(oyl-L-Ala-D-gamma-Glu-L-Lys-D-Ala-D-Ala) (R04573, EC 6.3.2.10). Catalysed by Alr-MurF fusion protein: ING2E5B_0297; UDP-N-acetylmuramoyl-tripeptide--D-alanyl-D-alanine ligase: murF (ING2E5B_0177).
  UDPMurNAc(oyl-L-Ala-D-gamma-Glu-L-Lys-D-Ala-D-Ala) + di-trans,poly-cis-Undecaprenyl phosphate => MurAc(oyl-L-Ala-D-gamma-Glu-L-Lys-D-Ala-D-Ala)-diphospho-undecaprenol. UDPMurNAc(oyl-L-Ala-D-gamma-Glu-L-Lys-D-Ala-D-Ala) + di-trans,poly-cis-Undecaprenyl phosphate <=> UMP + MurAc(oyl-L-Ala-D-gamma-Glu-L-Lys-D-Ala-D-Ala)-diphospho-undecaprenol (R05629, EC 2.7.8.13). Catalysed by phospho-N-acetylmuramoyl-pentapeptide-transferase: mraY (ING2E5B_0225).
  MurAc(oyl-L-Ala-D-gamma-Glu-L-Lys-D-Ala-D-Ala)-diphospho-undecaprenol => Undecaprenyl-diphospho-N-acetylmuramoyl-(N-acetylglucosamine)-L-alanyl-gamma-D-glutamyl-L-lysyl-D-alanyl-D-alanine. MurAc(oyl-L-Ala-D-gamma-Glu-L-Lys-D-Ala-D-Ala)-diphospho-undecaprenol + UDP-N-acetyl-alpha-D-glucosamine <=> Undecaprenyl-diphospho-N-acetylmuramoyl-(N-acetylglucosamine)-L-alanyl-gamma-D-glutamyl-L-lysyl-D-alanyl-D-alanine + UDP (R05662, EC 2.4.1.227). Catalysed by UDP-N-acetylglucosamine--N-acetylmuramyl-(pentapeptide) pyrophosphoryl-undecaprenol N-acetylglucosamine transferase: murG (ING2E5B_0228).
  UDP-N-acetylmuramoyl-L-alanyl-D-glutamate => UDP-N-acetylmuramoyl-L-alanyl-gamma-D-glutamyl-meso-2,6-diaminopimelate. ATP + UDP-N-acetylmuramoyl-L-alanyl-D-glutamate + meso-2,6-Diaminoheptanedioate <=> ADP + Orthophosphate + UDP-N-acetylmuramoyl-L-alanyl-gamma-D-glutamyl-meso-2,6-diaminopimelate (R02788, EC 6.3.2.13). Catalysed by UDP-N-acetylmuramoyl-L-alanyl-D-glutamate--2,6-diaminopimelate ligase: murE (ING2E5B_0224).
  UDP-N-acetylmuramoyl-L-alanyl-gamma-D-glutamyl-meso-2,6-diaminopimelate + D-Alanyl-D-alanine => UDP-N-acetylmuramoyl-L-alanyl-D-glutamyl-6-carboxy-L-lysyl-D-alanyl-D-alanine. ATP + UDP-N-acetylmuramoyl-L-alanyl-gamma-D-glutamyl-meso-2,6-diaminopimelate + D-Alanyl-D-alanine <=> ADP + Orthophosphate + UDP-N-acetylmuramoyl-L-alanyl-D-glutamyl-6-carboxy-L-lysyl-D-alanyl-D-alanine (R04617, EC 6.3.2.10). Catalysed by Alr-MurF fusion protein: ING2E5B_0297; UDP-N-acetylmuramoyl-tripeptide--D-alanyl-D-alanine ligase: murF.
  UDP-N-acetylmuramoyl-L-alanyl-D-glutamyl-6-carboxy-L-lysyl-D-alanyl-D-alanine + di-trans,poly-cis-Undecaprenyl phosphate => Undecaprenyl-diphospho-N-acetylmuramoyl-L-alanyl-D-glutamyl-meso-2,6-diaminopimeloyl-D-alanyl-D-alanine. UDP-N-acetylmuramoyl-L-alanyl-D-glutamyl-6-carboxy-L-lysyl-D-alanyl-D-alanine + di-trans,poly-cis-Undecaprenyl phosphate <=> UMP + Undecaprenyl-diphospho-N-acetylmuramoyl-L-alanyl-D-glutamyl-meso-2,6-diaminopimeloyl-D-alanyl-D-alanine (R05630, EC 2.7.8.13). Catalysed by phospho-N-acetylmuramoyl-pentapeptide-transferase: mraY.
  Undecaprenyl-diphospho-N-acetylmuramoyl-L-alanyl-D-glutamyl-meso-2,6-diaminopimeloyl-D-alanyl-D-alanine => Undecaprenyl-diphospho-N-acetylmuramoyl-(N-acetylglucosamine)-L-alanyl-D-glutamyl-meso-2,6-diaminopimeloyl-D-alanyl-D-alanine. Undecaprenyl-diphospho-N-acetylmuramoyl-L-alanyl-D-glutamyl-meso-2,6-diaminopimeloyl-D-alanyl-D-alanine + UDP-N-acetyl-alpha-D-glucosamine <=> Undecaprenyl-diphospho-N-acetylmuramoyl-(N-acetylglucosamine)-L-alanyl-D-glutamyl-meso-2,6-diaminopimeloyl-D-alanyl-D-alanine + UDP (R05032, EC 2.4.1.227). Catalysed by UDP-N-acetylglucosamine--N-acetylmuramyl-(pentapeptide) pyrophosphoryl-undecaprenol N-acetylglucosamine transferase: murG.
  UDP-N-acetyl-3-(1-carboxyvinyl)-D-glucosamine => UDP-N-acetylmuramate. UDP-N-acetylmuramate + NADP+ <=> UDP-N-acetyl-3-(1-carboxyvinyl)-D-glucosamine + NADPH + H+ (R03192, EC 1.3.1.98). Catalysed by UDP-N-acetylmuramate dehydrogenase: murB.
  D-Alanine <=> D-Alanyl-D-alanine. ATP + 2 D-Alanine <=> ADP + Orthophosphate + D-Alanyl-D-alanine (R01150, EC 6.3.2.4). Catalysed by D-alanine-D-alanine ligase: ddl (ING2E5B_0756).
  trans,trans-Farnesyl diphosphate => di-trans,poly-cis-Undecaprenyl diphosphate. trans,trans-Farnesyl diphosphate + 8 Isopentenyl diphosphate <=> di-trans,poly-cis-Undecaprenyl diphosphate + 8 Diphosphate (R06447, EC 2.5.1.31). Catalysed by undecaprenyl diphosphate synthase: uppS (ING2E5B_2035).
  di-trans,poly-cis-Undecaprenyl diphosphate => di-trans,poly-cis-Undecaprenyl phosphate. di-trans,poly-cis-Undecaprenyl diphosphate + H2O <=> di-trans,poly-cis-Undecaprenyl phosphate + Orthophosphate (R05627, EC 3.6.1.27). Catalysed by undecaprenyl-diphosphatase: uppP (ING2E5B_1001); undecaprenyl-diphosphatase: ING2E5B_2041.

## Other genes on the map
  ING2E5B_0223: cell division protein FtsI (penicillin-binding protein 3) [K03587; EC 3.4.16.4]
  ING2E5B_0227: cell division protein FtsW [K03588; EC 2.4.99.28]
  ING2E5B_0320: penicillin-binding protein 1A [K05366; EC 2.4.99.28, 3.4.16.4]
  ING2E5B_1197: serine-type D-Ala-D-Ala carboxypeptidase/endopeptidase (penicillin-binding protein 4) [K07259; EC 3.4.16.4, 3.4.21.-]
  ING2E5B_1322: peptidoglycan glycosyltransferase [K05837; EC 2.4.99.28]
  ING2E5B_1323: penicillin-binding protein 2 [K05515; EC 3.4.16.4]

## Compounds on the reference map, across all species
UDP-N-acetyl-alpha-D-glucosamine; D-Alanine; trans,trans-Farnesyl diphosphate; UDP-N-acetylmuramoyl-L-alanyl-D-glutamate; D-Alanyl-D-alanine; UDP-N-acetylmuramate; UDP-N-acetylmuramoyl-L-alanine; di-trans,poly-cis-Undecaprenyl diphosphate; UDP-N-acetyl-3-(1-carboxyvinyl)-D-glucosamine; UDPMurNAc(oyl-L-Ala-D-gamma-Glu-L-Lys-D-Ala-D-Ala); MurAc(oyl-L-Ala-D-gamma-Glu-L-Lys-D-Ala-D-Ala)-diphospho-undecaprenol; UDP-N-acetylmuramoyl-L-alanyl-gamma-D-glutamyl-meso-2,6-diaminopimelate; UDP-N-acetylmuramoyl-L-alanyl-D-glutamyl-6-carboxy-L-lysyl-D-alanyl-D-alanine; UDP-N-acetylmuramoyl-L-alanyl-gamma-D-glutamyl-L-lysine; Undecaprenyl-diphospho-N-acetylmuramoyl-(N-acetylglucosamine)-L-alanyl-gamma-D-glutamyl-L-lysyl-D-alanyl-D-alanine; Undecaprenyl-diphospho-N-acetylmuramoyl-(N-acetylglucosamine)-L-alanyl-D-isoglutaminyl-L-lysyl-D-alanyl-D-alanine; Undecaprenyl-diphospho-N-acetylmuramoyl-(N-acetylglucosamine)-L-alanyl-D-isoglutaminyl-L-lysyl-(glycyl)5-D-alanyl-D-alanine; Crosslinked peptidoglycan; Undecaprenyl-diphospho-N-acetylmuramoyl-L-alanyl-D-glutamyl-meso-2,6-diaminopimeloyl-D-alanyl-D-alanine; Undecaprenyl-diphospho-N-acetylmuramoyl-(N-acetylglucosamine)-L-alanyl-D-glutamyl-meso-2,6-diaminopimeloyl-D-alanyl-D-alanine; Undecaprenyl-diphospho-N-acetylmuramoyl-(N-acetylglucosamine)-L-alanyl-D-isoglutaminyl-L-lysyl-(glycyl)-D-alanyl-D-alanine; Undecaprenyl-diphospho-N-acetylmuramoyl-(N-acetylglucosamine)-L-alanyl-D-isoglutaminyl-L-lysyl-(glycyl)3-D-alanyl-D-alanine; Undecaprenyl-diphospho-N-acetylmuramoyl-(N-acetylglucosamine)-L-alanyl-gamma-D-glutamyl-L-lysyl-(L-alanyl-L-alanyl)-D-alanyl-D-alanine; Undecaprenyl-diphospho-N-acetylmuramoyl-(N-acetylglucosamine)-L-alanyl-gamma-D-glutamyl-L-lysyl-(L-alanyl)-D-alanyl-D-alanine; di-trans,poly-cis-Undecaprenyl phosphate; di-trans,poly-cis-Undecaprenol; UDP-N-acetyl-alpha-D-muramoyl-L-alanyl-L-glutamate

## Related pathways
  D-Amino acid metabolism; Amino sugar and nucleotide sugar metabolism; Terpenoid backbone biosynthesis
